MapMan bin: Cell cycle organisation > mitosis and meiosis > sister chromatid separation > spindle assembly checkpoint machinery > checkpoint protein (MAD1)
Species: Trifolium pratense
Database: MapMan bin assignment (PLAZA 5.0)
Identifier: 13.3.4.5.3
Parent bin: Cell cycle organisation > mitosis and meiosis > sister chromatid separation > spindle assembly checkpoint machinery

Genes assigned to this bin (1):
- TPR.G5949
